AGORA2 Staphylococcus pseudintermedius ED99: Sphingolipid metabolism
Organism: Staphylococcus pseudintermedius ED99
5 reactions and 8 genes.

1. beta-D-Galactosyl-1,4-beta-D-glucosylceramide galactohydrolase (BGBGCGH)
   beta-D-Galactosyl-1,4-beta-D-glucosylceramide + Water <-> D-Galactose + D-glucosyl-N-acylsphingosine  (cytosol)
   Genes: SPSE_RS02190 or WP_014613114.1 or SPSE_RS01030 or WP_014612873.1 or WP_014612760.1 or SPSE_RS00500

2. beta-D-Galactosyl-1,4-beta-D-glucosylceramide galactohydrolase (BGSLGCGH)
   beta-D-Galactosyl-1,4-beta-D-glucosylceramide + Water <-> beta D-Galactose + D-glucosyl-N-acylsphingosine  (cytosol)
   Genes: SPSE_RS02190 or WP_014613114.1 or WP_014612873.1 or SPSE_RS01030 or WP_014612760.1 or SPSE_RS00500

3. Sphingomyelin Phosphodiesterase (HMR_0795), EC 3.1.4.12
   Water + sphingomyelin betaine -> choline phosphate(1-) + N-acylsphingosine + proton  (cytosol)
   Genes: SPSE_RS08555

4. S-Adenosyl-L-Methionine:Phosphodimethylethanolamine N-Methyltransferase (r0789), EC 2.1.1.103
   Phosphodimethylethanolamine + S-Adenosyl-L-methionine <-> S-Adenosyl-L-homocysteine + choline phosphate(1-)  (cytosol)
   Genes: WP_014613045.1

5. S-Adenosyl-L-Methionine:Methylethanolamine Phosphate N-Methyltransferase (r0788), EC 2.1.1.103
   N-methylethanolaminium phosphate(1-) + S-Adenosyl-L-methionine <-> Phosphodimethylethanolamine + S-Adenosyl-L-homocysteine + 2 proton  (cytosol)
   Genes: WP_014613045.1